Dopamine biosynthesis in Casuarius casuarius

Class: Catecholamine biosynthesis. Proteins placed by automatic annotation (unreviewed entries).

Other members. Genes: Th_1 (CASCAS_R02502, A0A7K8NHN0)
